Organism: Fusarium sarcochroum. Proteins placed by automatic annotation (unreviewed entries).

Member: triose-phosphate isomerase (EC 5.3.1.1). Genes: FSARC_8400 (A0A8H4TT59), FSARC_9201 (A0A8H4X5I5)
  D-glyceraldehyde 3-phosphate = dihydroxyacetone phosphate [RHEA:18585]
Member: phosphoenolpyruvate carboxykinase (ATP) (EC 4.1.1.49). Genes: FSARC_1995 (A0A8H4XEE9)
  oxaloacetate + ATP = phosphoenolpyruvate + ADP + CO2 [RHEA:18617]
Member: pyruvate carboxylase (EC 6.4.1.1). Genes: FSARC_6470 (A0A8H4TXB4)
  hydrogencarbonate + pyruvate + ATP = oxaloacetate + ADP + phosphate + H(+) [RHEA:20844]

Pathway: gluconeogenesis (carbohydrate biosynthesis) in Fusarium sarcochroum.
